Protein modification > phosphorylation > protein aspartate phosphatase superfamily > FCP phosphatase families > subcluster J phosphatase
Allium sativum, MapMan bin assignment (PLAZA 5.0)

Identifier: 18.4.26.1.8
Parent bin: Protein modification > phosphorylation > protein aspartate phosphatase superfamily > FCP phosphatase families

Genes assigned to this bin (3):
- Asa4G02479
- Asa0G04244
- Asa0G04245
